Organism: Calamus simplicifolius
Source: MapMan bin assignment (PLAZA 5.0)

Genes assigned to this bin (1):
- CALSI_Maker00044223

MapMan bin: RNA processing > RNA modification > N6-threonylcarbamoylation > mitochondrial tRNA threonylcarbamoyl transferase
Identifier: 16.5.2.3
Parent bin: RNA processing > RNA modification > N6-threonylcarbamoylation
